Organism: Shewanella baltica OS155. Proteins placed by automatic annotation (unreviewed entries).

Member: UDP-3-O-(3-hydroxymyristoyl)glucosamine N-acyltransferase (EC 2.3.1.191). Genes: lpxD (Sbal_1460, A3D2L5)
  a UDP-3-O-[(3R)-3-hydroxyacyl]-alpha-D-glucosamine + a (3R)-hydroxyacyl-[ACP] = a UDP-2-N,3-O-bis[(3R)-3-hydroxyacyl]-alpha-D-glucosamine + holo-[ACP] + H(+) [RHEA:53836]
Member: lipid-A-disaccharide synthase (EC 2.4.1.182). Genes: lpxB (Sbal_1463, A3D2L8)
  a lipid X + a UDP-2-N,3-O-bis[(3R)-3-hydroxyacyl]-alpha-D-glucosamine = a lipid A disaccharide + UDP + H(+) [RHEA:67828]

Pathway: LPS lipid A biosynthesis (bacterial outer membrane biogenesis) in Shewanella baltica OS155.
